Dimethylallyl diphosphate biosynthesis in Acinetobacter tandoii DSM 14970 = CIP 107469

Class: Isoprenoid biosynthesis. Proteins placed by automatic annotation (unreviewed entries).

Sub-pathway: dimethylallyl diphosphate from (2E)-4-hydroxy-3-methylbutenyl diphosphate
Step 1 of 1: 4-hydroxy-3-methylbut-2-enyl diphosphate reductase (EC 1.17.7.4). Genes: ispH (I593_03708, R9AK17)
  dimethylallyl diphosphate + 2 oxidized [2Fe-2S]-[ferredoxin] + H2O = (2E)-4-hydroxy-3-methylbut-2-enyl diphosphate + 2 reduced [2Fe-2S]-[ferredoxin] + 2 H(+) [RHEA:24825]
  isopentenyl diphosphate + 2 oxidized [2Fe-2S]-[ferredoxin] + H2O = (2E)-4-hydroxy-3-methylbut-2-enyl diphosphate + 2 reduced [2Fe-2S]-[ferredoxin] + 2 H(+) [RHEA:24488]
